# Oxidative phosphorylation - Desulfitobacterium dehalogenans
KEGG pathway ddh00190
Organism: Desulfitobacterium dehalogenans (Prokaryotes > Bacteria > Clostridia > Desulfitobacterium)
Projected from a reference pathway through KEGG orthologs, so not all of it need apply to this organism.
Class: Metabolism > Energy metabolism

Reactions:
- Ubiquinone + NADH + H+ => Ubiquinol + NAD+. Ubiquinone + NADH + H+ + 4 H+ <=> Ubiquinol + NAD+ + 4 H+ (R11945, EC 7.1.1.2). Catalysed by NADH-quinone oxidoreductase subunit B: Desde_3235; NADH-quinone oxidoreductase subunit C: Desde_3234.

Compounds on the reference map, across all species:
H2O; ATP; NAD+; NADH; Oxygen; ADP; Orthophosphate; Diphosphate; Succinate; H+; Fumarate; Triphosphate

Modules complete in this genome:
- F-type ATPase, prokaryotes and chloroplasts (M00157)
